Malonyl-CoA biosynthesis in Sphingomonas melonis

Class: Lipid metabolism. Proteins placed by automatic annotation (unreviewed entries).

Sub-pathway: malonyl-CoA from acetyl-CoA
Step 1 of 1: biotin carboxylase (EC 6.3.4.14). Genes: HD841_002629 (A0A7Y9FPT6)
  N(6)-biotinyl-L-lysyl-[protein] + hydrogencarbonate + ATP = N(6)-carboxybiotinyl-L-lysyl-[protein] + ADP + phosphate + H(+) [RHEA:13501]
Step 1 of 1: acetyl-CoA carboxytransferase (EC 2.1.3.15). Genes: accD (HD841_001926, A0A7Y9FMP9), accA (HD841_001891, A0A7Y9K1N9)
  N(6)-carboxybiotinyl-L-lysyl-[protein] + acetyl-CoA = N(6)-biotinyl-L-lysyl-[protein] + malonyl-CoA [RHEA:54728]
